Leukotriene B4 biosynthesis in Halcyon senegalensis

Class: Lipid metabolism. Proteins placed by automatic annotation (unreviewed entries).

Member: leukotriene-A4 hydrolase (EC 3.3.2.6). Genes: Lta4h (HALSEN_R12521, A0A851YTP7)
  leukotriene A4 + H2O = leukotriene B4 [RHEA:22324]
